Organism: Mesorhizobium delmotii. Proteins placed by automatic annotation (unreviewed entries).

Sub-pathway: L-glutamate 5-semialdehyde from L-glutamate
Step 1 of 2: glutamate 5-kinase (EC 2.7.2.11). Genes: proB (BQ8482_50007, A0A2P9AUC1)
  L-glutamate + ATP = L-glutamyl 5-phosphate + ADP [RHEA:14877]
Step 2 of 2: glutamate-5-semialdehyde dehydrogenase (EC 1.2.1.41). Genes: proA (BQ8482_50008, A0A2P9AU91)
  L-glutamate 5-semialdehyde + phosphate + NADP(+) = L-glutamyl 5-phosphate + NADPH + H(+) [RHEA:19541]

Sub-pathway: L-proline from L-glutamate 5-semialdehyde
Step 1 of 1: pyrroline-5-carboxylate reductase (EC 1.5.1.2). Genes: proC (BQ8482_110977, A0A2P9AD31)
  L-proline + NAD(+) = (S)-1-pyrroline-5-carboxylate + NADH + 2 H(+) [RHEA:14105]
  L-proline + NADP(+) = (S)-1-pyrroline-5-carboxylate + NADPH + 2 H(+) [RHEA:14109]

Pathway: L-proline biosynthesis (amino-acid biosynthesis) in Mesorhizobium delmotii.
